Lysine biosynthesis in Alkalimarinus coralli SCSIO 12638

Genome GCF_023650495.1 (Gammaproteobacteria); 11 of 12 orthologous groups present.

- MetL1, Aspartate kinase (COG0527; EC 2.7.2.4): MY524_RS14395 (WP_250656566.1, 480 aa), MY524_RS20100 (WP_250657640.1, 406 aa)
- Asd, Aspartate-semialdehyde dehydrogenase (COG0136; EC 1.2.1.11): MY524_RS02295 (WP_250658362.1, 371 aa)
- DapA, 4-hydroxy-tetrahydrodipicolinate synthase (COG0329; EC 4.3.3.7): MY524_RS03440 (WP_250658568.1, 291 aa)
- DapB, 4-hydroxy-tetrahydrodipicolinate reductase (COG0289; EC 1.17.1.8): MY524_RS06945 (WP_250655164.1, 266 aa)
- DapD, Tetrahydrodipicolinate N-succinyltransferase (COG2171; EC 2.3.1.117): MY524_RS19010 (WP_250657427.1, 342 aa)
- DapF, Diaminopimelate epimerase (COG0253; EC 5.1.1.7): MY524_RS09615 (WP_250655659.1, 282 aa)
- LysA, Diaminopimelate decarboxylase (COG0019; EC 4.1.1.20): MY524_RS00550 (WP_250658040.1, 396 aa), MY524_RS09620 (WP_250655660.1, 416 aa)
- ARO8, 2-aminoadipate aminotransferase (COG1167; EC 2.6.1.39): MY524_RS08650 (WP_250655483.1, 504 aa), MY524_RS08950 (WP_250655542.1, 461 aa), MY524_RS17430 (WP_250657132.1, 486 aa), MY524_RS17950 (WP_250657231.1, 394 aa)
- LysX, LysW-2-aminoadipate ligase (COG0189; EC 6.3.2.43): MY524_RS01625 (WP_250658240.1, 338 aa), MY524_RS08860 (WP_250655524.1, 319 aa), MY524_RS16925 (WP_250657035.1, 301 aa), MY524_RS16980 (WP_250657046.1, 301 aa), MY524_RS21280 (WP_250657851.1, 313 aa)
- Lys2b, 2-aminoadipate reductase (COG3320; EC 1.2.1.31): MY524_RS04045 (WP_250658680.1, 520 aa), MY524_RS17265 (WP_250657100.1, 511 aa), MY524_RS19435 (WP_250657510.1, 617 aa), MY524_RS19725 (WP_250657568.1, 592 aa)
- Saccharopine reductase, EC 1.5.1.10 (COG1748): MY524_RS00545 (WP_250658039.1, 403 aa), MY524_RS06590 (WP_250655095.1, 375 aa)
Not found in this genome: AbgB (COG1473)
